A KEGG organism pathway
Organism: Streptomyces scabiei (Prokaryotes > Bacteria > Actinomycetota > Streptomyces)
Projected from a reference pathway through KEGG orthologs, so not all of it need apply to this organism.

Reactions
- Homogentisate => 4-Maleylacetoacetate. Homogentisate + Oxygen <=> 4-Maleylacetoacetate (R02519, EC 1.13.11.5). Catalysed by homogentisate 1,2-dioxygenase: hmgA (SCAB_72541).
- 4-Fumarylacetoacetate => Fumarate + Acetoacetate. Acetoacetate + Fumarate <=> 4-Fumarylacetoacetate + H2O (R01364, EC 3.7.1.2). Catalysed by fumarylacetoacetase: SCAB_37861.
- Acrylamide => Acrylic acid. Acrylic acid + Ammonia <=> Acrylamide + H2O (R05551, EC 3.5.1.4). Catalysed by amidase: amiA2 (SCAB_11161), SCAB_21681, SCAB_11681, SCAB_3781, SCAB_37761, SCAB_14161.
- 2-Phenylacetamide => Phenylacetic acid. 2-Phenylacetamide + H2O <=> Phenylacetic acid + Ammonia (R02540, EC 3.5.1.4). Catalysed by amidase: amiA2, SCAB_21681, SCAB_11681, SCAB_3781, SCAB_37761, SCAB_14161.

The pathway described above: Styrene degradation - Streptomyces scabiei
KEGG pathway scb00643
Class: Metabolism > Xenobiotics biodegradation and metabolism
